MapMan bin: Cell wall organisation > pectin > homogalacturonan > biosynthesis > GAUT1:GAUT7 galacturonosyltransferase heterodimer > component GAUT7
Species: Digitaria exilis
Database: MapMan bin assignment (PLAZA 5.0)
Identifier: 21.3.1.1.1.2
Parent bin: Cell wall organisation > pectin > homogalacturonan > biosynthesis > GAUT1:GAUT7 galacturonosyltransferase heterodimer

Genes assigned to this bin (3):
- Dexi3A01G0020640
- Dexi2A01G0037050
- Dexi3B01G0021180
